Dimethylallyl diphosphate biosynthesis in Psychroflexus gondwanensis ACAM 44

Class: Isoprenoid biosynthesis. Proteins placed by automatic annotation (unreviewed entries).

Other members. Genes: pgond44_02988 (N1X277)
